One subsystem of EMBL GEMs Stenotrophomonas nitritireducens 2001, a genome-scale metabolic model of Stenotrophomonas nitritireducens 2001: 84 reactions and 53 genes.
The model file names no subsystems; reactions are grouped by the subsystem or pathway that their identifiers have in BiGG, VMH, KEGG or MetaCyc, so a group may be only a fragment of its pathway.

- Adenine + H+ + H2O => Hypoxanthine + Ammonium in the cytosol. Adenine deaminase (EC 3.5.4.2), encoded by WP_062166859.1.
- Hypoxanthine + 5-Phospho-alpha-D-ribose 1-diphosphate => IMP + Diphosphate in the cytosol. Hypoxanthine phosphoribosyltransferase (Hypoxanthine) (EC 2.4.2.8), encoded by WP_057626561.1.
- H2O + IMP => Inosine + Phosphate in the cytosol. 5'-nucleotidase (IMP) (EC 3.1.3.5), encoded by WP_062168052.1.
- H2O + Inosine => Hypoxanthine + D-Ribose in the cytosol. Inosine hydrolase (EC 3.2.2.8), encoded by WP_062171432.1.
- Deoxyinosine + Phosphate <=> 2-Deoxy-D-ribose 1-phosphate + Hypoxanthine in the cytosol. Purine-nucleoside phosphorylase (Deoxyinosine) (EC 2.4.2.4), no gene assigned.
- Deoxyuridine + Phosphate <=> 2-Deoxy-D-ribose 1-phosphate + Uracil in the cytosol. Deoxyuridine phosphorylase (EC 2.4.2.4), encoded by WP_049404647.1.
- Deoxyguanosine + Phosphate <=> 2-Deoxy-D-ribose 1-phosphate + Guanine in the cytosol. Purine-nucleoside phosphorylase (Deoxyguanosine) (EC 2.4.2.4), no gene assigned.
- Phosphate + Thymidine <=> 2-Deoxy-D-ribose 1-phosphate + Thymine in the cytosol. Thymidine phosphorylase (EC 2.4.2.4), encoded by WP_049404647.1.
- Guanine + H+ + H2O => Ammonium + Xanthine in the cytosol. Guanine deaminase (EC 3.5.4.3), encoded by WP_062166309.1.
- 5-Phospho-alpha-D-ribose 1-diphosphate + Xanthine => Diphosphate + Xanthosine 5'-phosphate in the cytosol. Xanthine phosphoribosyltransferase (EC 2.4.2.8), no gene assigned.
- H2O + Xanthosine 5'-phosphate => Phosphate + Xanthosine in the cytosol. 5'-nucleotidase (XMP) (EC 3.1.3.5), encoded by WP_062168052.1.
- H2O + Xanthosine => D-Ribose + Xanthine in the cytosol. Xanthosine hydrolase (EC 3.2.2.1), encoded by WP_062171432.1.
- Guanine + 5-Phospho-alpha-D-ribose 1-diphosphate => GMP + Diphosphate in the cytosol. Guanine phosphoribosyltransferase (EC 2.4.2.8), encoded by WP_057626561.1 or WP_062166206.1.
- ATP + GMP <=> ADP + GDP in the cytosol. Guanylate kinase (GMP:ATP) (EC 2.7.4.8), encoded by WP_062166789.1.
- GMP + H2O => Guanosine + Phosphate in the cytosol. 5'-nucleotidase (GMP) (EC 3.1.3.5), encoded by WP_062168052.1.
- Guanosine + Phosphate <=> Guanine + Alpha-D-Ribose 1-phosphate in the cytosol. Purine-nucleoside phosphorylase (Guanosine) (EC 2.4.2.15), no gene assigned.
- 5-Phospho-alpha-D-ribose 1-diphosphate + Uracil => Diphosphate + UMP in the cytosol. Uracil phosphoribosyltransferase (EC 2.4.2.9), encoded by WP_062166229.1.
- H2O + UMP => Phosphate + Uridine in the cytosol. 5'-nucleotidase (UMP) (EC 3.1.3.5), encoded by WP_062168052.1 or WP_062170310.1.
- ATP + UMP <=> ADP + UDP in the cytosol. UMP kinase (EC 2.7.4.4), encoded by WP_062166465.1 or WP_062167947.1.
- AMP + ATP <=> 2 ADP in the cytosol. Adenylate kinase (EC 2.7.4.3), encoded by WP_057627841.1.
- AMP + GTP <=> ADP + GDP in the cytosol. Adentylate kinase (GTP) (EC 2.7.4.4), encoded by WP_057627841.1.
- ATP => CAMP + Diphosphate in the cytosol. Adenylate cyclase (EC 4.6.1.1), no gene assigned.
- CAMP + H2O => AMP + H+ in the cytosol. 3',5'-cyclic-nucleotide phosphodiesterase (EC 3.1.4.53), encoded by WP_062170909.1 or WP_062171018.1.
- ADPribose + H2O => AMP + 2 H+ + Alpha-D-Ribose 5-phosphate in the cytosol. ADPribose diphosphatase (EC 3.6.1.13), encoded by WP_062166650.1 or WP_062169115.1.
- Adenine + 5-Phospho-alpha-D-ribose 1-diphosphate => AMP + Diphosphate in the cytosol. Adenine phosphoribosyltransferase (EC 2.4.2.8), encoded by WP_062166206.1.
- 2 ATP + H+ => P1,P4-Bis(5'-adenosyl) tetraphosphate + Diphosphate in the cytosol. Ap4A synthetase (EC 2.7.7), encoded by WP_062166106.1.
- P1,P4-Bis(5'-adenosyl) tetraphosphate + H2O => 2 ADP + 2 H+ in the cytosol. Ap4A hydrolase (EC 3.6.1.41), encoded by WP_062169177.1.
- ATP + H+ + H2O => ITP + Ammonium in the cytosol. ATP amine hydrolysis (spontaneous) (EC 3.5.4.18), spontaneous (no gene).
- AMP + ITP <=> ADP + IDP in the cytosol. Adentylate kinase (ITP), encoded by WP_057627841.1.
- H2O + ITP => H+ + IDP + Phosphate in the cytosol. Nucleoside-triphosphatase (ITP) (EC 3.6.1.5), encoded by WP_062166862.1.
- H2O + ITP => H+ + IMP + Diphosphate in the cytosol. Nucleoside triphosphate pyrophosphorylase (itp) (EC 3.6.1.8), encoded by WP_062166793.1.
- Cytosine + H+ + H2O => Ammonium + Uracil in the cytosol. Cytosine deaminase (EC 3.5.4.1), encoded by WP_062166934.1 or WP_062167633.1.
- ATP + CMP <=> ADP + CDP in the cytosol. Cytidylate kinase (CMP) (EC 2.7.4.25), encoded by WP_062166465.1 or WP_062167947.1.
- ATP + CDP <=> ADP + CTP in the cytosol. Nucleoside-diphosphate kinase (ATP:CDP) (EC 2.7.4.6), encoded by WP_057628193.1.
- CTP + H2O => CDP + H+ + Phosphate in the cytosol. Nucleoside-triphosphatase (CTP) (EC 3.6.1.5), encoded by WP_062166862.1.
- CDP + Reduced thioredoxin => DCDP + H2O + Oxidized thioredoxin in the cytosol. Ribonucleoside-diphosphate reductase (CDP) (EC 1.17.4.1), encoded by WP_057628040.1 or WP_062170297.1.
- ATP + DCMP <=> ADP + DCDP in the cytosol. Cytidylate kinase (dCMP) (EC 2.7.4.25), encoded by WP_062166465.1 or WP_062167947.1.
- ATP + DCDP <=> ADP + DCTP in the cytosol. Nucleoside-diphosphate kinase (ATP:dCDP) (EC 2.7.4.6), encoded by WP_057628193.1.
- DCTP + H+ + H2O => DUTP + Ammonium in the cytosol. DCTP deaminase (EC 3.5.4.13), encoded by WP_057627064.1.
- DUTP + H2O => DUMP + H+ + Diphosphate in the cytosol. DUTP diphosphatase (EC 3.6.1.23), encoded by WP_062167393.1.
- DUMP + H2O => Deoxyuridine + Phosphate in the cytosol. 5'-nucleotidase (dUMP) (EC 3.1.3.89), encoded by WP_062168052.1 or WP_062170310.1.
- ATP + Deoxyuridine => ADP + DUMP + H+ in the cytosol. Deoxyuridine kinase (ATP:Deoxyuridine) (EC 2.7.1.21), encoded by WP_062170742.1 or WP_065868028.1.
- DUMP + 5,10-Methylenetetrahydrofolate => 7,8-Dihydrofolate + DTMP in the cytosol. Thymidylate synthase (EC 2.1.1.45), encoded by WP_062169181.1 or WP_062170439.1.
- ATP + DTMP <=> ADP + DTDP in the cytosol. DTMP kinase (EC 2.7.4.9), encoded by WP_062170942.1.
- ATP + DTDP <=> ADP + DTTP in the cytosol. Nucleoside-diphosphate kinase (ATP:dTDP) (EC 2.7.4.6), encoded by WP_057628193.1.
- DTTP + H2O => DTMP + H+ + Diphosphate in the cytosol. Nucleoside triphosphate pyrophosphorylase (dttp) (EC 3.6.1.19), encoded by WP_062166649.1.
- DTMP + H2O => Phosphate + Thymidine in the cytosol. 5'-nucleotidase (dTMP) (EC 3.1.3.89), encoded by WP_062168052.1 or WP_062170310.1.
- ATP + Thymidine => ADP + DTMP + H+ in the cytosol. Thymidine kinase (ATP:thymidine) (EC 2.7.1.21), encoded by WP_062170742.1 or WP_065868028.1.
- ATP + DUMP <=> ADP + DUDP in the cytosol. Uridylate kinase (dUMP) (EC 2.7.4.9), encoded by WP_062166465.1 or WP_062170942.1.
- ATP + DUDP <=> ADP + DUTP in the cytosol. Nucleoside-diphosphate kinase (ATP:dUDP) (EC 2.7.4.6), encoded by WP_057628193.1.
- DCTP + H2O => DCMP + H+ + Diphosphate in the cytosol. Nucleoside triphosphate pyrophosphorylase (dctp) (EC 3.6.1.65), encoded by WP_062166649.1 or WP_062169270.1.
- DCMP + H2O => Deoxycytidine + Phosphate in the cytosol. 5'-nucleotidase (dCMP) (EC 3.1.3.89), encoded by WP_062168052.1.
- CTP + H2O => CMP + H+ + Diphosphate in the cytosol. Nucleoside triphosphate pyrophosphorylase (ctp) (EC 3.6.1.8), encoded by WP_062166649.1 or WP_062169270.1.
- 2 GTP => 2 Diphosphate + Cyclic diguanosine monophosphate in the cytosol. Diguanylate cyclase, encoded by WP_062166464.1 or WP_062166536.1 or WP_062166838.1 or WP_062166874.1 or WP_062166914.1 or WP_062168300.1 or WP_062168377.1 or WP_062168450.1 or WP_062169280.1 or WP_062170214.1 or WP_062170704.1 or WP_062170782.1 or WP_062171642.1 or WP_082746480.1 or WP_082746707.1.
- GTP + H+ + H2O => Ammonium + XTP in the cytosol. GTP amine hydrolysis (spontaneous), spontaneous (no gene).
- H2O + XTP => H+ + Diphosphate + Xanthosine 5'-phosphate in the cytosol. Nucleoside triphosphate pyrophosphorylase (xtp) (EC 3.6.1.66), encoded by WP_062166793.1.
- GTP => 3',5'-Cyclic GMP + Diphosphate in the cytosol. Guanylate cyclase (EC 4.6.1.2), no gene assigned.
- 3',5'-Cyclic GMP + H2O => GMP + H+ in the cytosol. 3',5'-cyclic-nucleotide phosphodiesterase (EC 3.1.4.35), encoded by WP_062171018.1.
- H2O + 5-Phosphoguanylyl(3->5)guanosine => 2 GMP + H+ in the cytosol. Linear diguanylate phosphodiesterase, no gene assigned.
- ATP + GDP <=> ADP + GTP in the cytosol. Nucleoside-diphosphate kinase (ATP:GDP) (EC 2.7.4.6), encoded by WP_057628193.1.
- ATP + UDP <=> ADP + UTP in the cytosol. Nucleoside-diphosphate kinase (ATP:UDP) (EC 2.7.4.6), encoded by WP_057628193.1.
- H2O + UTP => H+ + Diphosphate + UMP in the cytosol. Nucleoside triphosphate pyrophosphorylase (utp) (EC 3.6.1.8), encoded by WP_062166649.1.
- ATP + H+ + Nicotinate D-ribonucleotide <=> Deamino-NAD+ + Diphosphate in the cytosol. Nicotinate-nucleotide adenylyltransferase (EC 2.7.7.18), encoded by WP_062171622.1.
- CMP + H2O => Cytidine + Phosphate in the cytosol. 5'-nucleotidase (CMP) (EC 3.1.3.91), encoded by WP_062168052.1.
- AMP + H2O => Adenosine + Phosphate in the cytosol. 5'-nucleotidase (AMP) (EC 3.1.3.5), encoded by WP_062168052.1.
- Adenosine + ATP => ADP + AMP + H+ in the cytosol. Adenosine kinase (EC 2.7.1.74), encoded by WP_057627841.1 or WP_062166930.1.
- GTP + H2O => GDP + H+ + Phosphate in the cytosol. Nucleoside-triphosphatase (GTP) (EC 3.6.5.6), encoded by WP_062166862.1.
- GTP + H2O => GMP + H+ + Diphosphate in the cytosol. Nucleoside triphosphate pyrophosphorylase (gtp) (EC 3.6.1.8), encoded by WP_062166649.1.
- ATP + H2O => AMP + H+ + Diphosphate in the cytosol. Nucleoside triphosphate pyrophosphorylase (atp) (EC 3.6.1.8), encoded by WP_062166649.1.
- ADP + Reduced thioredoxin => DADP + H2O + Oxidized thioredoxin in the cytosol. Ribonucleoside-diphosphate reductase (ADP) (EC 1.17.4.1), encoded by WP_057628040.1 or WP_062170297.1.
- ATP + DAMP <=> ADP + DADP in the cytosol. Deoxyadenylate kinase (EC 2.7.4.3), encoded by WP_057627841.1 or WP_062166900.1.
- ATP + DADP <=> ADP + DATP in the cytosol. Nucleoside-diphosphate kinase (ATP:dADP) (EC 2.7.4.6), encoded by WP_057628193.1.
- DATP + H+ + H2O => DITP + Ammonium in the cytosol. DATP amine hydrolysis (spontaneous), spontaneous (no gene).
- DITP + H2O => DIMP + H+ + Diphosphate in the cytosol. Nucleoside triphosphate pyrophosphorylase (ditp) (EC 3.6.1.66), encoded by WP_062166793.1.
- DIMP + H2O => Deoxyinosine + Phosphate in the cytosol. 5'-nucleotidase (dIMP), encoded by WP_062168052.1.
- DATP + H2O => DAMP + H+ + Diphosphate in the cytosol. Nucleoside triphosphate pyrophosphorylase (datp) (EC 3.6.1.19), encoded by WP_062166649.1.
- DAMP + H2O => Deoxyadenosine + Phosphate in the cytosol. 5'-nucleotidase (dAMP) (EC 3.1.3.89), encoded by WP_062168052.1.
- GDP + Reduced thioredoxin => DGDP + H2O + Oxidized thioredoxin in the cytosol. Ribonucleoside-diphosphate reductase (GDP) (EC 1.17.4.1), encoded by WP_057628040.1 or WP_062170297.1.
- ATP + DGMP <=> ADP + DGDP in the cytosol. Deoxyguanylate kinase (dGMP:ATP) (EC 2.7.4.8), encoded by WP_062166789.1.
- ATP + DGDP <=> ADP + DGTP in the cytosol. Nucleoside-diphosphate kinase (ATP:dGDP) (EC 2.7.4.6), encoded by WP_057628193.1.
- DGTP + H2O => DGMP + H+ + Diphosphate in the cytosol. Nucleoside triphosphate pyrophosphorylase (dgtp) (EC 3.6.1.19), encoded by WP_062166649.1.
- DGMP + H2O => Deoxyguanosine + Phosphate in the cytosol. 5'-nucleotidase (dGMP) (EC 3.1.3.89), encoded by WP_062168052.1.
- Reduced thioredoxin + UDP => DUDP + H2O + Oxidized thioredoxin in the cytosol. Ribonucleoside-diphosphate reductase (UDP) (EC 1.17.4.1), encoded by WP_057628040.1 or WP_062170297.1.
- ATP + Flavodoxin (reduced) - obsolete => DATP + H2O + Flavodoxin (oxidized) - obsolete in the cytosol. Ribonucleoside-triphosphate reductase (ATP) (flavodoxin), no gene assigned.

Subsystem: Nucleotide Salvage Pathway